Protoporphyrin-IX biosynthesis in Acidimicrobium ferrooxidans DSM 10331

Class: Porphyrin-containing compound metabolism. Proteins placed by automatic annotation (unreviewed entries).

Sub-pathway: 5-aminolevulinate from L-glutamyl-tRNA(Glu)
Step 1 of 2: glutamyl-tRNA reductase (EC 1.2.1.70). Genes: hemA (Afer_0249, C7M2H4)
  (S)-4-amino-5-oxopentanoate + tRNA(Glu) + NADP(+) = L-glutamyl-tRNA(Glu) + NADPH + H(+) [RHEA:12344]
Step 2 of 2: glutamate-1-semialdehyde 2,1-aminomutase (EC 5.4.3.8). Genes: hemL (Afer_0253, C7M2H8)
  (S)-4-amino-5-oxopentanoate = 5-aminolevulinate [RHEA:14265]

Sub-pathway: coproporphyrinogen-III from 5-aminolevulinate
Step 1 of 4: porphobilinogen synthase (EC 4.2.1.24). Genes: Afer_0252 (C7M2H7)
  2 5-aminolevulinate = porphobilinogen + 2 H2O + H(+) [RHEA:24064]
Step 4 of 4: uroporphyrinogen decarboxylase (EC 4.1.1.37). Genes: hemE (Afer_1830, C7M196)
  uroporphyrinogen III + 4 H(+) = coproporphyrinogen III + 4 CO2 [RHEA:19865]
